Peroxisome - Sinorhizobium garamanticum
KEGG pathway egi04146
Organism: Sinorhizobium garamanticum (Prokaryotes > Bacteria > Alphaproteobacteria > Sinorhizobium)
Genes are placed on KEGG's reference pathway by orthology. The organism may not use every step.
Class: Cellular Processes > Transport and catabolism

[Genes]
  PZN02_000729: long-chain fatty acid--CoA ligase [K01897; EC 6.2.1.3]
  nudC (PZN02_001022): NAD(+) diphosphatase [K03426; EC 3.6.1.22]
  PZN02_004355: malonyl-CoA decarboxylase [K01578; EC 4.1.1.9]
  PZN02_002068: aminotransferase class V-fold PLP-dependent enzyme [K00830; EC 2.6.1.44, 2.6.1.45, 2.6.1.51]
  PZN02_003312: NADP-dependent isocitrate dehydrogenase [K00031; EC 1.1.1.42]
  PZN02_005150: hydroxymethylglutaryl-CoA lyase [K01640; EC 4.1.3.4]
  PZN02_004348: catalase [K03781; EC 1.11.1.6]
  PZN02_000029: superoxide dismutase family protein [K04565; EC 1.15.1.1]
  PZN02_000151: superoxide dismutase [K04564; EC 1.15.1.1]
